Secondary metabolism > terpenoids > carotenoid biosynthesis > carotenes > zeta-carotene isomerase (Z-ISO)
Carica papaya, MapMan bin assignment (PLAZA 5.0)

Identifier: 9.1.6.1.3
Parent bin: Secondary metabolism > terpenoids > carotenoid biosynthesis > carotenes

Genes assigned to this bin (1):
- Cpa.g.sc8.304
